Peroxisomal fatty acid beta-oxidation in Lichtheimia corymbifera JMRC:FSU:9682

Class: Lipid metabolism. Proteins placed by automatic annotation (unreviewed entries).

Member: acyl-CoA oxidase (EC 1.3.3.6). Genes: LCOR_00535.1 (A0A068RFL2), LCOR_00238.1 (A0A068RFP7), LCOR_00262.1 (A0A068RHQ3), LCOR_01696.1 (A0A068RK12), LCOR_04963.1 (A0A068RXE0), LCOR_06182.1 (A0A068RXX0), LCOR_06330.1 (A0A068RZI5)
  a 2,3-saturated acyl-CoA + O2 = a (2E)-enoyl-CoA + H2O2 [RHEA:38959]
